Menaquinone biosynthesis in Candidatus Methanomethylophilus alvi Mx1201

Class: Quinol/quinone metabolism. Proteins placed by automatic annotation (unreviewed entries).

Sub-pathway: menaquinol from 1,4-dihydroxy-2-naphthoate
Step 2 of 2: demethylmenaquinone methyltransferase (EC 2.1.1.163). Genes: menG (MMALV_11410, M9SDT5)
  a 2-demethylmenaquinol + S-adenosyl-L-methionine = a menaquinol + S-adenosyl-L-homocysteine + H(+) [RHEA:42640]

Not placed at a step:
Other members. Genes: MMALV_11420 (M9SES1)
